EMBL GEMs Glycomyces tenuis DSM 44171: Transport, Outer Membrane Porin
Organism: Glycomyces tenuis DSM 44171
41 reactions and 1 gene.
The model file names no subsystems; reactions are grouped by the subsystem or pathway that their identifiers have in BiGG, VMH, KEGG or MetaCyc, so a group may be only a fragment of its pathway.

- L-alanine-D-glutamate-meso-2,6-diaminoheptanedioate [extracellular space] <=> L-alanine-D-glutamate-meso-2,6-diaminoheptanedioate [periplasm]. LalaDgluMdap (tripeptide) transport via diffusion (extracellular to periplasm), no gene assigned.
- L-alanine-D-glutamate-meso-2,6-diaminoheptanedioate-D-alanine [extracellular space] <=> L-alanine-D-glutamate-meso-2,6-diaminoheptanedioate-D-alanine [periplasm]. LalaDgluMdapDala (pentapeptide) transport via diffusion (extracellular to periplasm), no gene assigned.
- AMP [extracellular space] <=> AMP [periplasm]. AMP transport via diffusion (extracellular to periplasm), no gene assigned.
- N-Acetyl-D-glucosamine(anhydrous)N-Acetylmuramic acid [extracellular space] <=> N-Acetyl-D-glucosamine(anhydrous)N-Acetylmuramic acid [periplasm]. GlcNAc-anhMurNAc transport via diffusion (extracellular to periplasm), no gene assigned.
- Arsenite [extracellular space] <=> Arsenite [periplasm]. Arsenite transport via diffusion (extracellular to periplasm), no gene assigned.
- Cadmium [extracellular space] <=> Cadmium [periplasm]. Cadmium (Cd+2) transport via diffusion (extracellular to periplasm), no gene assigned.
- Cys-Gly [extracellular space] <=> Cys-Gly [periplasm]. L-Cysteinylglycine transport via diffusion (extracellular to periplasm), no gene assigned.
- CMP [extracellular space] <=> CMP [periplasm]. CMP transport via diffusion (extracellular to periplasm), no gene assigned.
- Co2+ [extracellular space] <=> Co2+ [periplasm]. Cobalt (Co+2) transport via diffusion (extracellular to periplasm), no gene assigned.
- Cu+ [extracellular space] <=> Cu+ [periplasm]. Copper (Cu+1) transport via diffusion (extracellular to periplasm), no gene assigned.
- L-Cysteine [extracellular space] <=> L-Cysteine [periplasm]. L-cysteine transport via diffusion (extracellular to periplasm), no gene assigned.
- D-Alanine [extracellular space] <=> D-Alanine [periplasm]. D-Alanine transport via diffusion (extracellular to periplasm), no gene assigned.
- DAMP [extracellular space] <=> DAMP [periplasm]. DAMP transport via diffusion (extracellular to periplasm), no gene assigned.
- D Arabinose [extracellular space] <=> D Arabinose [periplasm]. D-arabinose transport via diffusion (extracellular to periplasm), encoded by WP_081687578.1.
- Decanoate (n-C10:0) [extracellular space] <=> Decanoate (n-C10:0) [periplasm]. Decanoate transport via diffusion (extracellular to periplasm), no gene assigned.
- DCMP [extracellular space] <=> DCMP [periplasm]. DCMP transport via diffusion (extracellular to periplasm), no gene assigned.
- DGMP [extracellular space] <=> DGMP [periplasm]. DGMP transport via diffusion (extracellular to periplasm), no gene assigned.
- DTMP [extracellular space] <=> DTMP [periplasm]. DTMP transport via diffusion (extracellular to periplasm), no gene assigned.
- D-Fructose [extracellular space] <=> D-Fructose [periplasm]. D-fructose transport via diffusion (extracellular to periplasm), no gene assigned.
- Sn-Glycero-3-phosphoethanolamine [extracellular space] <=> Sn-Glycero-3-phosphoethanolamine [periplasm]. Glycero-3-phosphoethanolamine transport via diffusion (extracellular to periplasm), no gene assigned.
- Glycine betaine [extracellular space] <=> Glycine betaine [periplasm]. Glycine betaine transport via diffusion (extracellular to periplasm), no gene assigned.
- GMP [extracellular space] <=> GMP [periplasm]. GMP transport via diffusion (extracellular to periplasm), no gene assigned.
- H2O [extracellular space] <=> H2O [periplasm]. H2O transport via diffusion (extracellular to periplasm), spontaneous (no gene).
- L-Isoleucine [extracellular space] <=> L-Isoleucine [periplasm]. L-isoleucine transport via diffusion (extracellular to periplasm), no gene assigned.
- IMP [extracellular space] <=> IMP [periplasm]. IMP transport via diffusion (extracellular to periplasm), no gene assigned.
- L-Leucine [extracellular space] <=> L-Leucine [periplasm]. L-leucine transport via diffusion (extracellular to periplasm), no gene assigned.
- Ammonium [extracellular space] <=> Ammonium [periplasm]. Ammonia transport via diffusion (extracellular to periplasm), spontaneous (no gene).
- Nitrate [extracellular space] <=> Nitrate [periplasm]. Nitrate transport via diffusion (extracellular to periplasm), no gene assigned.
- Octanoate (n-C8:0) [extracellular space] <=> Octanoate (n-C8:0) [periplasm]. Octanoate transport via diffusion (extracellular to periplasm), no gene assigned.
- Ornithine [extracellular space] <=> Ornithine [periplasm]. Ornithine transport via diffusion (extracellular to periplasm), no gene assigned.
- Propionate (n-C3:0) [extracellular space] <=> Propionate (n-C3:0) [periplasm]. Propionate transport via diffusion, no gene assigned.
- L-Prolinylglycine [extracellular space] <=> L-Prolinylglycine [periplasm]. L-Prolinylglycine transport via diffusion (extracellular to periplasm), no gene assigned.
- Putrescine [extracellular space] <=> Putrescine [periplasm]. Putrescine transport via diffusion (extracellular to periplasm), no gene assigned.
- D-Ribose [extracellular space] <=> D-Ribose [periplasm]. Ribose transport via diffusion (extracellular to periplasm), no gene assigned.
- L-Serine [extracellular space] <=> L-Serine [periplasm]. L-serine transport via diffusion (extracellular to periplasm), no gene assigned.
- Shikimate [extracellular space] <=> Shikimate [periplasm]. Shikimate transport via diffusion (extracellular to periplasm), no gene assigned.
- D-tartrate [extracellular space] <=> D-tartrate [periplasm]. D-tartrate transport via diffusion (extracellular to periplasm), no gene assigned.
- UMP [extracellular space] <=> UMP [periplasm]. UMP transport via diffusion (extracellular to periplasm), no gene assigned.
- L-Valine [extracellular space] <=> L-Valine [periplasm]. L-valine transport via diffusion (extracellular to periplasm), no gene assigned.
- Xanthosine 5'-phosphate [extracellular space] <=> Xanthosine 5'-phosphate [periplasm]. XMP transport via diffusion (extracellular to periplasm), no gene assigned.
- Zinc [extracellular space] <=> Zinc [periplasm]. Zinc (Zn+2) transport via diffusion (extracellular to periplasm), no gene assigned.